L-serine biosynthesis in Polaribacter butkevichii

Class: Amino-acid biosynthesis. Proteins placed by automatic annotation (unreviewed entries).

Sub-pathway: L-serine from 3-phospho-D-glycerate
Step 1 of 3: phosphoglycerate dehydrogenase (EC 1.1.1.95); 2-oxoglutarate reductase (EC 1.1.1.399). Genes: BTO14_01425 (A0A2P6CAT2)
  (2R)-3-phosphoglycerate + NAD(+) = 3-phosphooxypyruvate + NADH + H(+) [RHEA:12641]
  (R)-2-hydroxyglutarate + NAD(+) = 2-oxoglutarate + NADH + H(+) [RHEA:49612]
Step 2 of 3: phosphoserine transaminase (EC 2.6.1.52). Genes: serC (BTO14_05830, A0A2P6CD21)
  O-phospho-L-serine + 2-oxoglutarate = 3-phosphooxypyruvate + L-glutamate [RHEA:14329]
  4-(phosphooxy)-L-threonine + 2-oxoglutarate = (R)-3-hydroxy-2-oxo-4-phosphooxybutanoate + L-glutamate [RHEA:16573]
